EMBL GEMs Oleibacter marinus DSM 24913: Cofactor and Prosthetic Group Biosynthesis
Organism: Oleibacter marinus DSM 24913
136 reactions and 131 genes.
The model file names no subsystems; reactions are grouped by the subsystem or pathway that their identifiers have in BiGG, VMH, KEGG or MetaCyc, so a group may be only a fragment of its pathway.

reaction | equation | compartment | EC | gene rule | PMID
ADCL: 4-aminobenzoate synthase | 4-amino-4-deoxychorismate => 4-Aminobenzoate + H+ + Pyruvate | cytosol | 4.1.3.38 | WP_076514851.1 or WP_084188719.1 | -
DHPS2: Dihydropteroate synthase | 4-Aminobenzoate + 6-hydroxymethyl-dihydropterin pyrophosphate => Dihydropteroate + Diphosphate | cytosol | 2.5.1.15 | WP_084188469.1 | -
DHFS: Dihydrofolate synthase | ATP + Dihydropteroate + L-Glutamate => ADP + 7,8-Dihydrofolate + H+ + Phosphate | cytosol | 6.3.2.17 | WP_076514777.1 | -
DHFR: Dihydrofolate reductase | 7,8-Dihydrofolate + H+ + NADPH <=> NADP+ + 5,6,7,8-Tetrahydrofolate | cytosol | 1.5.1.3 | WP_076513976.1 or WP_076514241.1 | -
DXPS: 1-deoxy-D-xylulose 5-phosphate synthase | Glyceraldehyde 3-phosphate + H+ + Pyruvate => CO2 + 1-deoxy-D-xylulose 5-phosphate | cytosol | 2.2.1.7 | WP_076517916.1 | -
DXPRIi: 1-deoxy-D-xylulose reductoisomerase | 1-deoxy-D-xylulose 5-phosphate + H+ + NADPH => 2-C-methyl-D-erythritol 4-phosphate + NADP+ | cytosol | 1.1.1.267 | WP_076518014.1 | -
MEPCT: 2-C-methyl-D-erythritol 4-phosphate cytidylyltransferase | 2-C-methyl-D-erythritol 4-phosphate + CTP + H+ => 4-(cytidine 5'-diphospho)-2-C-methyl-D-erythritol + Diphosphate | cytosol | 2.7.7.60 | WP_068437221.1 | -
CDPMEK: 4-(cytidine 5'-diphospho)-2-C-methyl-D-erythritol kinase | 4-(cytidine 5'-diphospho)-2-C-methyl-D-erythritol + ATP => 2-phospho-4-(cytidine 5'-diphospho)-2-C-methyl-D-erythritol + ADP + H+ | cytosol | 2.7.1.148 | WP_076513698.1 | -
MECDPS: 2-C-methyl-D-erythritol 2,4-cyclodiphosphate synthase | 2-phospho-4-(cytidine 5'-diphospho)-2-C-methyl-D-erythritol => 2-C-methyl-D-erythritol 2,4-cyclodiphosphate + CMP | cytosol | 4.6.1.12 | WP_068437223.1 | -
PDX5PS: Pyridoxine 5'-phosphate synthase | 1-deoxy-D-xylulose 5-phosphate + NAD+ + O-Phospho-4-hydroxy-L-threonine => CO2 + H+ + 2 H2O + NADH + Pyridoxine 5'-phosphate + Phosphate | cytosol | - | WP_076513821.1 and WP_076515474.1 | -
PDX5POi: Pyridoxine 5'-phosphate oxidase | O2 + Pyridoxine 5'-phosphate => Hydrogen peroxide + Pyridoxal 5'-phosphate | cytosol | 1.4.3.5 | WP_076516520.1 or WP_076517635.1 | -
ALATA_D2: D-alanine transaminase | D-Alanine + Pyridoxal 5'-phosphate => Pyridoxamine 5'-phosphate + Pyruvate | cytosol | - | WP_068443992.1 | -
HYPOE: Hypothetical enyme | H2O + Pyridoxamine 5'-phosphate => Phosphate + Pyridoxamine | cytosol | 3.1.3.74 | - | -
PYAM5PO: Pyridoxamine 5'-phosphate oxidase | H2O + O2 + Pyridoxamine 5'-phosphate => Hydrogen peroxide + Ammonium + Pyridoxal 5'-phosphate | cytosol | 1.4.3.5 | WP_076516520.1 or WP_076517635.1 | -
ALATA_L2: Alanine transaminase | L-Alanine + Pyridoxal 5'-phosphate => Pyridoxamine 5'-phosphate + Pyruvate | cytosol | - | WP_068443992.1 | -
THZPSN: Thiazole phosphate synthesis | ATP + L-Cysteine + 1-deoxy-D-xylulose 5-phosphate + L-Tyrosine => 4-Methyl-5-(2-phosphoethyl)-thiazole + L-Alanine + AMP + CO2 + H+ + H2O + Diphosphate + 4-Hydroxy-benzyl alcohol | cytosol | - | WP_076515625.1 or WP_076516170.1 | -
TMPPP: Thiamine-phosphate diphosphorylase | 2-Methyl-4-amino-5-hydroxymethylpyrimidine diphosphate + 4-Methyl-5-(2-phosphoethyl)-thiazole + H+ => Diphosphate + Thiamin monophosphate | cytosol | 2.5.1.3 | WP_076516171.1 | -
TMPK: Thiamine-phosphate kinase | ATP + Thiamin monophosphate => ADP + Thiamine diphosphate | cytosol | 2.7.4.16 | WP_076514862.1 or WP_076515625.1 | -
TDP: Thiamin pyrophosphatase | H2O + Thiamine diphosphate => H+ + Phosphate + Thiamin monophosphate | cytosol | 3.6.1.15 | WP_076517737.1 | -
AMMQT8_2: S-adenosylmethione:2-demethylmenaquinone methyltransferase | 2-Demethylmenaquinone 8 + S-Adenosyl-L-methionine => S-Adenosyl-L-homocysteine + H+ + Menaquinone 8 | cytosol | - | WP_076514837.1 or WP_076516828.1 | -
AMPMS: 4-amino-2-methyl-5-phosphomethylpyrimidine synthetase | 5-amino-1-(5-phospho-D-ribosyl)imidazole + H2O => 4-Amino-2-methyl-5-phosphomethylpyrimidine + 2 Formate + 4 H+ | cytosol | - | WP_076516167.1 | -
PMPK: Phosphomethylpyrimidine kinase | 4-Amino-2-methyl-5-phosphomethylpyrimidine + ATP => 2-Methyl-4-amino-5-hydroxymethylpyrimidine diphosphate + ADP | cytosol | 2.7.4.7 | - | -
2MAHMP: 2-Methyl-4-amino-5-hydroxymethylpyrimidine diphosphatase | 2-Methyl-4-amino-5-hydroxymethylpyrimidine diphosphate + H2O => 4-Amino-2-methyl-5-phosphomethylpyrimidine + H+ + Phosphate | cytosol | - | WP_076517737.1 | -
AMPMS2: 4-amino-2-methyl-5-phosphomethylpyrimidine synthetase | 5-amino-1-(5-phospho-D-ribosyl)imidazole + H2O + NAD+ => 4-Amino-2-methyl-5-phosphomethylpyrimidine + 2 Formate + 3 H+ + NADH | cytosol | - | WP_076516167.1 | -
ASP1DC: Aspartate 1-decarboxylase | L-Aspartate + H+ => Beta-Alanine + CO2 | cytosol | 4.1.1.15 | WP_076513201.1 or WP_076516573.1 | -
PANTS: Pantothenate synthase | Beta-Alanine + ATP + (R)-Pantoate => AMP + H+ + (R)-Pantothenate + Diphosphate | cytosol | 6.3.2.1 | WP_076516575.1 | -
PNTK: Pantothenate kinase | ATP + (R)-Pantothenate => D-4'-Phosphopantothenate + ADP + H+ | cytosol | 2.7.1.33 | WP_084189119.1 | -
PPNCL2: Phosphopantothenate-cysteine ligase | D-4'-Phosphopantothenate + CTP + L-Cysteine => N-((R)-4-Phosphopantothenoyl)-L-cysteine + CMP + H+ + Diphosphate | cytosol | 6.3.2.5 | WP_076516967.1 | -
PPCDC: Phosphopantothenoylcysteine decarboxylase | N-((R)-4-Phosphopantothenoyl)-L-cysteine + H+ => CO2 + Pantetheine 4'-phosphate | cytosol | 4.1.1.36 | WP_076516967.1 | -
PTPATi: Pantetheine-phosphate adenylyltransferase | ATP + H+ + Pantetheine 4'-phosphate => Dephospho-CoA + Diphosphate | cytosol | 2.7.7.3 | WP_068436960.1 | -
DPCOAK: Dephospho-CoA kinase | ATP + Dephospho-CoA => ADP + CoA + H+ | cytosol | 2.7.1.24 | WP_076515346.1 | -
ASPO6: L-aspartate oxidase | L-Aspartate + O2 => H+ + Hydrogen peroxide + Iminoaspartate | cytosol | 1.4.3.16 | WP_068440736.1 | -
QULNS: Quinolinate synthase | Dihydroxyacetone phosphate + Iminoaspartate => 2 H2O + Phosphate + Quinolinate | cytosol | 2.5.1.72 | WP_076516126.1 | -
NNDPR: Nicotinate-nucleotide diphosphorylase (carboxylating) | 2 H+ + 5-Phospho-alpha-D-ribose 1-diphosphate + Quinolinate => CO2 + Nicotinate D-ribonucleotide + Diphosphate | cytosol | 2.4.2.19 | WP_076515337.1 | -
BTS2: Biotin synthase (ala-L producing) | L-Cysteine + Dethiobiotin => L-Alanine + Biotin + 2 H+ | cytosol | - | WP_076515752.1 | -
BTS3r: Biotin synthase | Dethiobiotin + 2 Sulfur <=> Biotin + Hydrogen sulfide | cytosol | 2.8.1.6 | - | -
BTS4: Biotin synthase | S-Adenosyl-L-methionine + Dethiobiotin + Sulfur => Biotin + 5'-Deoxyadenosine + H+ + L-Methionine | cytosol | 2.8.1.6 | WP_076515752.1 | -
5DOAN: 5'-deoxyadenosine nuclosidase | 5'-Deoxyadenosine + H2O => 5'-deoxyribose + Adenine | cytosol | - | - | -
CBIAT: Cobinamide adenyltransferase | ATP + Cobinamide + H+ <=> Adenosyl cobinamide + Inorganic triphosphate | cytosol | 2.5.1.17 | WP_068436697.1 | -
CBLAT: Cob(I)alamin adenosyltransferase | ATP + Cob(I)alamin + H+ <=> Adenosylcobalamin + Inorganic triphosphate | cytosol | 2.5.1.17 | WP_068436697.1 | -
CBIAT_DELETE: Cobinamide adenyltransferase | ATP + Cobinamide + H2O => Adenosyl cobinamide + Phosphate + Diphosphate | cytosol | - | WP_068436697.1 | -
CBLAT_DELETE: Cob(I)alamin adenosyltransferase | ATP + Cob(I)alamin + H2O => Adenosylcobalamin + Phosphate + Diphosphate | cytosol | 2.5.1.17 | WP_068436697.1 | -
CHRPL: Chorismate pyruvate lyase | Chorismate => 4-Hydroxybenzoate + Pyruvate | cytosol | 4.1.3.40 | WP_084188565.1 | -
HBZOPT: Hydroxybenzoate octaprenyltransferase | 4-Hydroxybenzoate + All-trans-Octaprenyl diphosphate => 3-Octaprenyl-4-hydroxybenzoate + Diphosphate | cytosol | 2.5.1.39 | WP_076514200.1 | -
OPHBDC: Octaprenyl-hydroxybenzoate decarboxylase | 3-Octaprenyl-4-hydroxybenzoate + H+ => 2-Octaprenylphenol + CO2 | cytosol | 4.1.1.98 | WP_076514310.1 | -
OPHHX: 2-Octaprenylphenol hydroxylase | 2-Octaprenylphenol + 0.5 O2 => 2-Octaprenyl-6-hydroxyphenol | cytosol | - | WP_076516832.1 | -
CPMPS: Cyclic pyranopterin monophosphate synthase | GTP + H2O => Cyclic pyranopterin monophosphate + Diphosphate | cytosol | 4.1.99.18 | WP_076514510.1 and WP_076514568.1 | -
MPTS: Molybdopterin synthase | Cyclic pyranopterin monophosphate + Cu2+ + 2 MoaD Protein with thiocarboxylate => 5 H+ + 2 MoaD Protein with carboxylate + Molybdopterin | cytosol | - | WP_076514506.1 and WP_076514507.1 | -
MPTSS: Molybdopterin synthase sulfurylase | ATP + H+ + MoaD Protein with carboxylate => MoaD Protein with bound AMP + Diphosphate | cytosol | - | WP_076513709.1 | -
MOADSUx: MoaD sulfuration (nadh, assumed) | IscS with bound sulfur + MoaD Protein with bound AMP + NADH => AMP + IscS sulfur acceptor protein + MoaD Protein with thiocarboxylate + NAD+ | cytosol | - | WP_076513859.1 and WP_076514507.1 | -
ICYSDS: ISC Cysteine desulfuration | L-Cysteine + IscS sulfur acceptor protein => L-Alanine + IscS with bound sulfur | cytosol | - | WP_076513859.1 | -
MPTAT: Molybdopterin adenylyltransferase | ATP + H+ + Molybdopterin => Adenylated molybdopterin + Diphosphate | cytosol | 2.7.7.75 | WP_076514508.1 | -
BMOCOS: Bis-molybdenum cofactor synthase | Molybdenum cofactor + Adenylated molybdopterin => AMP + Bis-molybdenum cofactor + Cu2+ | cytosol | - | WP_076515601.1 | -
BMOGDS1: Bis-molybdopterin guanine dinucleotide synthase (single GDP) | Bis-molybdenum cofactor + GTP + H+ => Bis-molybdopterin mono-guanine dinucleotide + Diphosphate | cytosol | - | WP_076514509.1 | -
BMOGDS2: Bis-molybdopterin guanine dinucleotide synthase | Bis-molybdopterin mono-guanine dinucleotide + GTP + H+ => Bis-molybdopterin guanine dinucleotide + Diphosphate | cytosol | - | WP_076514509.1 | -
MOCOS: Molybdenum cofactor synthase | 2 H+ + Molybdate + Adenylated molybdopterin => AMP + Cu2+ + H2O + Molybdenum cofactor | cytosol | - | WP_076515601.1 | -
DB4PS: 3,4-Dihydroxy-2-butanone-4-phosphate synthase | D-Ribulose 5-phosphate => 3,4-dihydroxy-2-butanone 4-phosphate + Formate + H+ | cytosol | 4.1.99.12 | WP_076515619.1 | -
RBFSa: Riboflavin synthase | 4-(1-D-Ribitylamino)-5-aminouracil + 3,4-dihydroxy-2-butanone 4-phosphate => 6,7-Dimethyl-8-(1-D-ribityl)lumazine + 2 H2O + Phosphate | cytosol | 2.5.1.78 | WP_068435755.1 or WP_076514156.1 or WP_076515621.1 | -
RBFSb: Riboflavin synthase | 2 6,7-Dimethyl-8-(1-D-ribityl)lumazine => 4-(1-D-Ribitylamino)-5-aminouracil + Riboflavin | cytosol | 2.5.1.9 | WP_068435755.1 or WP_068443999.1 | -
FLVR: Flavin reductase | H+ + NADPH + Riboflavin => NADP+ + Reduced riboflavin | cytosol | 1.5.1.41 | WP_076513319.1 or WP_076514311.1 | -
RBFK: Riboflavin kinase | ATP + Riboflavin => ADP + FMN + H+ | cytosol | 2.7.1.26 | WP_076513232.1 | -
FMNAT: FMN adenylyltransferase | ATP + FMN + H+ => FAD + Diphosphate | cytosol | 2.7.7.2 | WP_076513232.1 | -
FMNRx: FMN reductase | FMN + H+ + NADH => Reduced FMN + NAD+ | cytosol | 1.5.1.42 | WP_076513319.1 or WP_076514311.1 or WP_076515146.1 | -
FMNRx2: FMN reductase | FMN + H+ + NADPH => Reduced FMN + NADP+ | cytosol | 1.5.1.39 | WP_076513319.1 or WP_076514311.1 | -
DHBSH_1: 2 3 dihydroxybenzoylserine hydrolase | 2,3-dihydroxybenzoylserine + H2O => 2,3-Dihydroxybenzoate + H+ + L-Serine | cytosol | - | - | -
DHBS: 2,3-dihydroxybenzoate adenylate synthase | 2,3-Dihydroxybenzoate + ATP + H+ => (2,3-Dihydroxybenzoyl)adenylate + Diphosphate | cytosol | 2.7.7.58 | WP_084188593.1 | -
ENTCS: Enterochelin synthase | 3 (2,3-Dihydroxybenzoyl)adenylate + 3 L-seryl-AMP => 6 AMP + Enterochelin + 9 H+ | cytosol | - | - | -
SERASr: (L-seryl)adenylate synthase | ATP + H+ + L-Serine <=> Diphosphate + L-seryl-AMP | cytosol | - | WP_076518078.1 | -
DMPPS: 1-hydroxy-2-methyl-2-(E)-butenyl 4-diphosphate reductase (dmpp) | H+ + 1-hydroxy-2-methyl-2-(E)-butenyl 4-diphosphate + NADH => Dimethylallyl diphosphate + H2O + NAD+ | cytosol | 1.17.1.2 | WP_068434477.1 | -
DMATT: Dimethylallyltranstransferase | Dimethylallyl diphosphate + Isopentenyl diphosphate => Geranyl diphosphate + Diphosphate | cytosol | 2.5.1.1 | WP_076517866.1 | -
GRTT: Geranyltranstransferase | Geranyl diphosphate + Isopentenyl diphosphate => Farnesyl diphosphate + Diphosphate | cytosol | 2.5.1.10 | WP_076517866.1 | -
OCTDPS: Octaprenyl pyrophosphate synthase | Farnesyl diphosphate + 5 Isopentenyl diphosphate => All-trans-Octaprenyl diphosphate + 5 Diphosphate | cytosol | 2.5.1.90 | WP_076513224.1 | -
DHNAOT4: 1,4-dihydroxy-2-naphthoate octaprenyltransferase | 1,4-Dihydroxy-2-naphthoate + H+ + All-trans-Octaprenyl diphosphate => 2-Demethylmenaquinol 8 + CO2 + Diphosphate | cytosol | 2.5.1.74 | WP_076516842.1 | -
AMMQLT8: S-adenosylmethione:2-demthylmenaquinole methyltransferase (menaquinone 8) | 2-Demethylmenaquinol 8 + S-Adenosyl-L-methionine => S-Adenosyl-L-homocysteine + H+ + Menaquinol 8 | cytosol | 2.1.1.163 | WP_076516828.1 | -
UDCPDPS: Undecaprenyl diphosphate synthase | Farnesyl diphosphate + 8 Isopentenyl diphosphate => 8 Diphosphate + Undecaprenyl diphosphate | cytosol | 2.5.1, 2.5.1.31, 2.5.1. | WP_076518010.1 | -
E4PD: Erythrose 4-phosphate dehydrogenase | D-Erythrose 4-phosphate + H2O + NAD+ <=> 4-Phospho-D-erythronate + 2 H+ + NADH | cytosol | 1.2.1.72 | WP_076517422.1 | -
PERD: Erythronate 4-phosphate (4per) dehydrogenase | 4-Phospho-D-erythronate + NAD+ <=> H+ + NADH + 2-Oxo-3-hydroxy-4-phosphobutanoate | cytosol | 1.1.1.290 | WP_076517214.1 | -
OHPBAT: O-Phospho-4-hydroxy-L-threonine:2-oxoglutarate aminotransferase | L-Glutamate + 2-Oxo-3-hydroxy-4-phosphobutanoate <=> 2-Oxoglutarate + O-Phospho-4-hydroxy-L-threonine | cytosol | 2.6.1.52 | WP_076516028.1 | -
4HTHRS: 4-Hydroxy-L-threonine synthase | H2O + O-Phospho-4-hydroxy-L-threonine => 4-Hydroxy-L-threonine + Phosphate | cytosol | 4.2.3.1 | WP_076514181.1 | -
FADRx: FAD reductase | FAD + H+ + NADH => FADH2 + NAD+ | cytosol | 1.5.1.45 | WP_076513319.1 or WP_076514311.1 | -
FE3Ri: Fe(III) reduction | FADH2 + 2 Fe3+ => FAD + 2 Fe2+ + 2 H+ | cytosol | - | WP_076513319.1 or WP_076514311.1 | -
FCLT: Ferrochelatase | Fe2+ + Protoporphyrin => 2 H+ + Protoheme | cytosol | 4.99.1.1 | WP_076513751.1 | -
S2FE2SS2: SUF [2Fe-2S] Synthesis II | ATP + FADH2 + 2 Fe2+ + H2O + SufBCD with bound [2Fe-2S] cluster + 2 SufSE with bound sulfur => ADP + FAD + 7 H+ + Phosphate + SufBCD with two bound [2Fe-2S] clusters + 2 SufSE sulfur acceptor complex | cytosol | - | - | -
S4FE4SR: SUF [4Fe-4S] Reduction | FADH2 + 2 H+ + SufBCD with two bound [2Fe-2S] clusters => FAD + SufBCD with bound [4Fe-4S] cluster | cytosol | - | WP_076515933.1 and WP_076515936.1 and WP_076515938.1 | -
S4FE4ST: SUF [4Fe-4S] Transfer | 4 H+ + SufBCD with bound [4Fe-4S] cluster => [4Fe-4S] iron-sulfur cluster + SufBCD scaffold complex | cytosol | - | WP_076515929.1 and WP_076515933.1 and WP_076515936.1 and WP_076515938.1 | -
LIPOS: Lipoate synthase | [4Fe-4S] iron-sulfur cluster + 2 S-Adenosyl-L-methionine + H+ + NAD+ + Octanoate (protein bound) => [2Fe-2S] iron-sulfur cluster + 2 5'-Deoxyadenosine + 2 Fe2+ + Lipoate (protein bound) + 2 L-Methionine + NADH | cytosol | - | WP_068444438.1 | -
BTS5: Biotin synthase | [2Fe-2S] iron-sulfur cluster + S-Adenosyl-L-methionine + Dethiobiotin => [2Fe-1S] desulfurated iron-sulfur cluster + Biotin + 5'-Deoxyadenosine + H+ + L-Methionine | cytosol | - | WP_076515752.1 | -
S2FE2SR: SUF [2Fe-2S] regeneration | [2Fe-1S] desulfurated iron-sulfur cluster + ATP + H2O + SufBCD scaffold complex + SufSE with bound sulfur => ADP + 5 H+ + Phosphate + SufBCD with bound [2Fe-2S] cluster + SufSE sulfur acceptor complex | cytosol | - | WP_076515931.1 and WP_076515933.1 and WP_076515936.1 and WP_076515938.1 and WP_076517436.1 | -
S2FE2ST: SUF [2Fe-2S] Transfer | 4 H+ + SufBCD with bound [2Fe-2S] cluster => [2Fe-2S] iron-sulfur cluster + SufBCD scaffold complex | cytosol | - | WP_076515929.1 and WP_076515933.1 and WP_076515936.1 and WP_076515938.1 | -
SCYSDS: SUF Cysteine desulfuration | L-Cysteine + SufSE sulfur acceptor complex => L-Alanine + SufSE with bound sulfur | cytosol | - | WP_076515931.1 and WP_076517436.1 | -
SHCHF: Sirohydrochlorin ferrochelatase | Fe2+ + Sirohydrochlorin => 3 H+ + Siroheme | cytosol | 4.99.1.4 | WP_076514676.1 or WP_084189076.1 | -
GLUCYS: Gamma-glutamylcysteine synthetase | ATP + L-Cysteine + L-Glutamate => ADP + Gamma-L-Glutamyl-L-cysteine + H+ + Phosphate | cytosol | 6.3.2.2 | WP_076514289.1 | -
GTHS: Glutathione synthetase | ATP + Gamma-L-Glutamyl-L-cysteine + Glycine => ADP + Reduced glutathione + H+ + Phosphate | cytosol | 6.3.2.3 | WP_076516789.1 | -
FALGTHLs: Formaldehyde glutathione ligase (spontaneous) | Formaldehyde + Reduced glutathione <=> Hydroxymethylglutathione | cytosol | 4.4.1.22 | none (spontaneous) | -
FALDH2: Formaldehyde dehydrogenase | Hydroxymethylglutathione + NAD+ <=> S-Formylglutathione + H+ + NADH | cytosol | 1.1.1, 1.1.1.284 | WP_076516549.1 | -
SFGTHi: S-Formylglutathione hydralase | S-Formylglutathione + H2O => Formate + Reduced glutathione + H+ | cytosol | 3.1.2.12 | WP_076516551.1 | -
GTHOr: Glutathione oxidoreductase | Oxidized glutathione + H+ + NADPH <=> 2 Reduced glutathione + NADP+ | cytosol | 1.8.1.7 | WP_076517665.1 | -
GTHRDHpp: Glutathione hydralase (periplasmic) | Reduced glutathione + H2O => Cys-Gly + L-Glutamate | periplasm | 3.4.19, 3.4.19.13 | WP_076516869.1 | -
GTPCI: GTP cyclohydrolase I | GTP + H2O => 2-Amino-4-hydroxy-6-(erythro-1,2,3-trihydroxypropyl)dihydropteridine triphosphate + Formate + H+ | cytosol | 3.5.4.16 | WP_068436502.1 | -
DNTPPA: Dihydroneopterin triphosphate pyrophosphatase | 2-Amino-4-hydroxy-6-(erythro-1,2,3-trihydroxypropyl)dihydropteridine triphosphate + H2O => Dihydroneopterin monophosphate + H+ + Diphosphate | cytosol | 3.6.1.67 | WP_068440986.1 or WP_076513647.1 or WP_076514100.1 or WP_076515962.1 or WP_076517082.1 | -
DNMPPA: Dihydroneopterin monophosphate dephosphorylase | Dihydroneopterin monophosphate + H2O => Dihydroneopterin + Phosphate | cytosol | 3.6.1.- | WP_068440986.1 or WP_076514628.1 or WP_076515962.1 or WP_076517082.1 | -
DHNPA2r: Dihydroneopterin aldolase reversible | Dihydroneopterin <=> 6-hydroxymethyl dihydropterin + Glycolaldehyde | cytosol | 4.1.2.25 | WP_068437521.1 | -
HPPK2: 6-hydroxymethyl-dihydropterin pyrophosphokinase | 6-hydroxymethyl dihydropterin + ATP => 6-hydroxymethyl-dihydropterin pyrophosphate + AMP + H+ | cytosol | 2.7.6.3 | WP_076515494.1 or WP_076516579.1 | -
GTPCII2: GTP cyclohydrolase II (25drapp) | GTP + 3 H2O => 2,5-Diamino-6-(ribosylamino)-4-(3H)-pyrimidinone 5'-phosphate + Formate + 2 H+ + Diphosphate | cytosol | 3.5.4.25 | - | -
DHPPDA2: Diaminohydroxyphosphoribosylaminopryrimidine deaminase (25drapp) | 2,5-Diamino-6-(ribosylamino)-4-(3H)-pyrimidinone 5'-phosphate + H+ + H2O => 5-Amino-6-(5'-phosphoribosylamino)uracil + Ammonium | cytosol | 3.5.4.26 | WP_076515617.1 | -
APRAUR: 5-amino-6-(5-phosphoribosylamino)uracil reductase | 5-Amino-6-(5'-phosphoribosylamino)uracil + H+ + NADPH => 5-Amino-6-(5'-phosphoribitylamino)uracil + NADP+ | cytosol | 1.1.1.193 | WP_076515617.1 | -
PMDPHT: Pyrimidine phosphatase | 5-Amino-6-(5'-phosphoribitylamino)uracil + H2O => 4-(1-D-Ribitylamino)-5-aminouracil + Phosphate | cytosol | 3.1.3.- | - | -
GTPDPK: GTP diphosphokinase | ATP + GTP => AMP + Guanosine 3'-diphosphate 5'-triphosphate + H+ | cytosol | 2.7.6.5 | WP_076513833.1 | -
GTPDPDP: Guanosine-5'-triphosphate,3'-diphosphate diphosphatase | Guanosine 3'-diphosphate 5'-triphosphate + H2O => H+ + Phosphate + Guanosine 3',5'-bis(diphosphate) | cytosol | 3.6.1.40 | WP_076514484.1 | -
PPGPPDP: Guanosine-3',5'-bis(diphosphate) 3'-diphosphatase | H2O + Guanosine 3',5'-bis(diphosphate) => GDP + Diphosphate | cytosol | 3.1.7.2 | WP_068436675.1 | -
HMPK1: Hydroxymethylpyrimidine kinase (ATP) | 4-Amino-5-hydroxymethyl-2-methylpyrimidine + ATP => 4-Amino-2-methyl-5-phosphomethylpyrimidine + ADP + H+ | cytosol | 2.7.1.49 | WP_076514204.1 | -
IPDPS: 1-hydroxy-2-methyl-2-(E)-butenyl 4-diphosphate reductase (ipdp) | H+ + 1-hydroxy-2-methyl-2-(E)-butenyl 4-diphosphate + NADH => H2O + Isopentenyl diphosphate + NAD+ | cytosol | 1.17.1.2 | WP_068434477.1 or WP_068444479.1 | -
LIPOCT: Lipoyl(octanoyl) transferase | H+ + Octanoyl-ACP (n-C8:0ACP) => Acyl carrier protein + Octanoate (protein bound) | cytosol | - | WP_076513188.1 | -
MOHMT: 3-methyl-2-oxobutanoate hydroxymethyltransferase | 3-Methyl-2-oxobutanoate + H2O + 5,10-Methylenetetrahydrofolate => 2-Dehydropantoate + 5,6,7,8-Tetrahydrofolate | cytosol | 2.1.2.11 | WP_076516577.1 or WP_076517569.1 | -
DPR: 2-dehydropantoate 2-reductase | 2-Dehydropantoate + H+ + NADPH => NADP+ + (R)-Pantoate | cytosol | 1.1.1.169 | WP_076515143.1 or WP_076515552.1 or WP_076517453.1 | -
NADDP: NAD diphosphatase | H2O + NAD+ => AMP + 2 H+ + NMN | cytosol | 3.6.1.9 | WP_076514628.1 or WP_076517369.1 or WP_084188538.1 | -
NMNAT: Nicotinamide-nucleotide adenylyltransferase | ATP + H+ + NMN => NAD+ + Diphosphate | cytosol | 2.7.7.18 | WP_076513167.1 or WP_076514535.1 | -
NADK: NAD kinase | ATP + NAD+ => ADP + H+ + NADP+ | cytosol | 2.7.1.23 | WP_076514108.1 | -
NADN: NAD nucleosidase | H2O + NAD+ => ADPribose + H+ + Nicotinamide | cytosol | 3.5.1.- | - | -
NNAM: Nicotinamidase | H2O + Nicotinamide => Nicotinate + Ammonium | cytosol | 3.5.1.19 | WP_076514688.1 or WP_076517595.1 | -
NADS1: NAD synthase (nh3) | ATP + Deamino-NAD+ + Ammonium => AMP + H+ + NAD+ + Diphosphate | cytosol | 6.3.1.5 | WP_084188544.1 | -
NPHS: Naphthoate synthase | O-Succinylbenzoyl-CoA => CoA + 1,4-Dihydroxy-2-naphthoate | cytosol | 4.1.3.36 | WP_076514742.1 | -
PYDXK: Pyridoxal kinase | ATP + Pyridoxal => ADP + H+ + Pyridoxal 5'-phosphate | cytosol | 2.7.1.35 | - | -
RNMK: Ribosylnicotinamide kinase | ATP + N Ribosylnicotinamide C11H15N2O5 => ADP + H+ + NMN | cytosol | 2.7.1.22 | WP_076517293.1 | -
CPPPGO: Coproporphyrinogen oxidase (O2 required) | Coproporphyrinogen III + 2 H+ + O2 => 2 CO2 + 2 H2O + Protoporphyrinogen IX | cytosol | 1.3.3.3 | WP_076514458.1 | -
PPPGO: Protoporphyrinogen oxidase (aerobic) | 1.5 O2 + Protoporphyrinogen IX => 3 H2O + Protoporphyrin | cytosol | 1.3.3.4 | WP_076513707.1 or WP_076516732.1 | -
CPPPGO2: Oxygen Independent coproporphyrinogen-III oxidase | 2 S-Adenosyl-L-methionine + Coproporphyrinogen III => 2 CO2 + 2 5'-Deoxyadenosine + 2 L-Methionine + Protoporphyrinogen IX | cytosol | 1.3.99.22 | WP_076514055.1 or WP_076514499.1 | -
G1SAT: Glutamate-1-semialdehyde aminotransferase | L-Glutamate 1-semialdehyde <=> 5-Amino-4-oxopentanoate | cytosol | 5.4.3.8 | WP_076516949.1 | -
PPBNGS: Porphobilinogen synthase | 2 5-Amino-4-oxopentanoate => H+ + 2 H2O + Porphobilinogen | cytosol | 4.2.1.24 | WP_068435997.1 | -
HMBS: Hydroxymethylbilane synthase | H2O + 4 Porphobilinogen => Hydroxymethylbilane + 4 Ammonium | cytosol | 4.3.1.8 | WP_084188591.1 | -
UPP3S: Uroporphyrinogen-III synthase | Hydroxymethylbilane => H2O + Uroporphyrinogen III | cytosol | 4.2.1.75 | WP_076514320.1 | -
UPP3MT: Uroporphyrinogen methyltransferase | 2 S-Adenosyl-L-methionine + Uroporphyrinogen III => 2 S-Adenosyl-L-homocysteine + Dihydrosirohydrochlorin + H+ | cytosol | 2.1.1.107 | WP_076514319.1 or WP_076514676.1 or WP_084189076.1 | -
SHCHD2: Sirohydrochlorin dehydrogenase (NAD) | Dihydrosirohydrochlorin + NAD+ => H+ + NADH + Sirohydrochlorin | cytosol | 1.3.1.76 | WP_076514676.1 or WP_084189076.1 | -
UPPDC1: Uroporphyrinogen decarboxylase (uroporphyrinogen III) | 4 H+ + Uroporphyrinogen III => 4 CO2 + Coproporphyrinogen III | cytosol | 4.1.1.37 | WP_076517887.1 | -
GLUTRR: Glutamyl-tRNA reductase | L-Glutamyl-tRNA(Glu) + H+ + NADPH => L-Glutamate 1-semialdehyde + NADP+ + TRNA (Glu) | cytosol | 1.2.1.70 | WP_068439434.1 | -
GLUTRS: Glutamyl-tRNA synthetase | ATP + L-Glutamate + TRNA (Glu) => AMP + L-Glutamyl-tRNA(Glu) + Diphosphate | cytosol | 6.1.1.24 | WP_076516589.1 or WP_076517978.1 | -